AMP biosynthesis via de novo pathway in Mycobacterium fragae

Class: Purine metabolism. Proteins placed by automatic annotation (unreviewed entries).

Sub-pathway: AMP from IMP
Step 1 of 2: adenylosuccinate synthase (EC 6.3.4.4). Genes: purA (AWC06_17050, A0A1X1USI0)
  IMP + L-aspartate + GTP = N(6)-(1,2-dicarboxyethyl)-AMP + GDP + phosphate + 2 H(+) [RHEA:15753]
Step 2 of 2: adenylosuccinate lyase (EC 4.3.2.2). Genes: AWC06_19605 (A0A1X1UPK1)
  N(6)-(1,2-dicarboxyethyl)-AMP = fumarate + AMP [RHEA:16853]
  (2S)-2-[5-amino-1-(5-phospho-beta-D-ribosyl)imidazole-4-carboxamido]succinate = 5-amino-1-(5-phospho-beta-D-ribosyl)imidazole-4-carboxamide + fumarate [RHEA:23920]
